Organism: Roseovarius aestuarii. Proteins placed by automatic annotation (unreviewed entries).

Member: glutathione gamma-glutamate hydrolase (EC 3.4.19.13); gamma-glutamyltransferase (EC 2.3.2.2). Genes: ggt (ROA7745_01447, A0A1X7BPS2)
  glutathione + H2O = L-cysteinylglycine + L-glutamate [RHEA:28807]
  an S-substituted glutathione + H2O = an S-substituted L-cysteinylglycine + L-glutamate [RHEA:59468]
  an N-terminal (5-L-glutamyl)-[peptide] + an alpha-amino acid = 5-L-glutamyl amino acid + an N-terminal L-alpha-aminoacyl-[peptide] [RHEA:23904]

Pathway: glutathione metabolism (sulfur metabolism) in Roseovarius aestuarii.
